Histidine metabolism in Methanoculleus bourgensis MS2
Subsystem of KBase model GCF_000304355.2, a genome-scale metabolic model of Methanoculleus bourgensis MS2. It holds 12 reactions and 11 genes.
The model file names no subsystems; reactions are grouped by the subsystem or pathway that their identifiers have in BiGG, VMH, KEGG or MetaCyc, so a group may be only a fragment of its pathway.

1. 5-Amino-2-oxopentanoate:2-oxoglutarate aminotransferase (rxn02320_c0), EC 2.6.1.9
   2-Oxoglutarate + L-histidinol-phosphate <-> L-Glutamate + imidazole acetol-phosphate  (cytosol)
   Genes: hisC [BN140_RS02395]

2. N-Formyl-L-glutamate amidohydrolase (rxn00375_c0), EC 3.5.1.68
   H2O + N-Formyl-L-glutamate <-> L-Glutamate + Formate  (cytosol)
   Genes: BN140_RS11395

3. 1-(5-phospho-D-ribosyl)-ATP:diphosphate phospho-alpha-D-ribosyl-transferase (rxn00789_c0), EC 2.4.2.17
   ATP + PRPP -> PPi + H+ + Phosphoribosyl-ATP  (cytosol)
   Genes: hisG [BN140_RS04465] and hisG [BN140_RS12425]

4. Phosphoribosyl-ATP pyrophosphohydrolase (rxn02834_c0), EC 3.6.1.31
   H2O + Phosphoribosyl-ATP -> PPi + 2 H+ + Phosphoribosyl-AMP  (cytosol)
   Genes: hisI [BN140_RS01305] and hisE [BN140_RS03080]

5. 1-(5-phospho-D-ribosyl)-AMP 1,6-hydrolase (rxn02835_c0), EC 3.5.4.19
   H2O + Phosphoribosyl-AMP <-> phosphoribosylformiminoaicar-phosphate  (cytosol)
   Genes: hisI [BN140_RS01305] and hisE [BN140_RS03080]

6. N-(5'-Phospho-D-ribosylformimino)-5-amino-1- (5''-phospho-D-ribosyl)-4-imidazolecarboxamide ketol-isomerase (rxn03175_c0), EC 5.3.1.16
   H+ + phosphoribosylformiminoaicar-phosphate <-> phosphoribulosylformimino-AICAR-phosphate  (cytosol)
   Genes: hisA [BN140_RS04460]

7. Imidazole-glycerol-3-phosphate synthase (rxn03135_c0), EC 2.4.2.-, 4.1.3.-, 4.3.2.10
   L-Glutamine + phosphoribulosylformimino-AICAR-phosphate -> L-Glutamate + 2 H+ + D-erythro-imidazol-glycerol-phosphate + AICAR  (cytosol)
   Genes: hisF [BN140_RS08525] and hisH [BN140_RS10885]

8. D-erythro-1-(Imidazol-4-yl)glycerol 3-phosphate hydro-lyase (rxn02473_c0), EC 4.2.1.19
   D-erythro-imidazol-glycerol-phosphate -> H2O + imidazole acetol-phosphate  (cytosol)
   Genes: hisB [BN140_RS04455]

9. Imidazole acetaldehyde:NAD+ oxidoreductase (rxn02853_c0), EC 1.2.1.3
   H2O + NAD + Imidazole acetaldehyde -> NADH + 2 H+ + 4-Imidazoleacetate  (cytosol)
   Genes: BN140_RS09070

10. L-Histidinol-phosphate phosphohydrolase (rxn02160_c0), EC 3.1.3.15
   H2O + L-histidinol-phosphate -> Phosphate + L-Histidinol  (cytosol)

11. L-Histidinol:NAD+ oxidoreductase (rxn02159_c0), EC 1.1.1.23
   NAD + L-Histidinol <-> NADH + H+ + L-Histidinal  (cytosol)
   Genes: hisD [BN140_RS02480]

12. L-Histidinal:NAD+ oxidoreductase (rxn00863_c0), EC 1.1.1.23
   H2O + NAD + L-Histidinal -> NADH + 2 H+ + L-Histidine  (cytosol)
   Genes: hisD [BN140_RS02480]

Genes: hisC, hisG, hisD, BN140_RS11395, hisI, hisE, hisA, hisF, hisH, BN140_RS09070, hisB